Organism: Yoonia litorea. Proteins placed by automatic annotation (unreviewed entries).

Other members. Genes: SAMN05444714_0252 (A0A1I6L707)

Pathway: purine nucleoside salvage (purine metabolism) in Yoonia litorea.
